Novobiocin biosynthesis - Marinomonas foliarum
KEGG pathway mfoi00401
Organism: Marinomonas foliarum (Prokaryotes > Bacteria > other Gammaproteobacteria > Marinomonas)
Genes are placed on KEGG's reference pathway by orthology. The organism may not use every step.
Class: Metabolism > Biosynthesis of other secondary metabolites

[Reactions]
* L-Tyrosine <=> 3-(4-Hydroxyphenyl)pyruvate. L-Tyrosine + 2-Oxoglutarate <=> 3-(4-Hydroxyphenyl)pyruvate + L-Glutamate (R00734, EC 2.6.1.1, 2.6.1.9). Catalysed by aspartate aminotransferase: JSY38_09070, JSY38_13805; histidinol-phosphate aminotransferase: JSY38_05240.
* Prephenate => 3-(4-Hydroxyphenyl)pyruvate. Prephenate + NAD+ <=> 3-(4-Hydroxyphenyl)pyruvate + CO2 + NADH + H+ (R01728, EC 1.3.1.12). Catalysed by cyclohexadieny/prephenate dehydrogenase / 3-phosphoshikimate 1-carboxyvinyltransferase: JSY38_16250.
